fatty acid beta-oxidation II (peroxisome) in Parabacteroides acidifaciens
Subsystem of 2290935.3 (emmamglass/ProbioticsAndWomensHealth), a genome-scale metabolic model of Parabacteroides acidifaciens. It holds 3 reactions and 2 genes.
The model file names no subsystems; reactions are grouped by the subsystem or pathway that their identifiers have in BiGG, VMH, KEGG or MetaCyc, so a group may be only a fragment of its pathway.
Identifiers like fnu:FN1424 are KEGG genes, often of other species, which seem to stand in for this genome's matching genes.

1. Acyl-Coa Oxidase (rxn35693_c), EC 1.3.3.6
   Hexanoyl-CoA + O2 => (2E)-Hexenoyl-CoA + H2O2  (cytosol)
   Genes: fnu:FN1424 or lbj:LBJ_1648

2. Acyl-Coa Oxidase (rxn35692_c), EC 1.3.3.6
   Myristoyl-CoA + O2 => (2E)-Tetradecenoyl-CoA + H2O2  (cytosol)
   Genes: lbj:LBJ_1648

3. Acyl-Coa Oxidase (rxn35691_c), EC 1.3.3.6
   O2 + Palmitoyl-CoA => (2E)-Hexadecenoyl-CoA + H2O2  (cytosol)
   Genes: lbj:LBJ_1648